Organism: Candidatus Ornithobacterium hominis. Proteins placed by automatic annotation (unreviewed entries).

Member: glucose-6-phosphate isomerase (EC 5.3.1.9). Genes: pgi (SAMEA104719789_00306, A0A383TWA3)
  alpha-D-glucose 6-phosphate = beta-D-fructose 6-phosphate [RHEA:11816]
Member: triose-phosphate isomerase (EC 5.3.1.1). Genes: tpiA (SAMEA104719789_01579, A0A383U4P4)
  D-glyceraldehyde 3-phosphate = dihydroxyacetone phosphate [RHEA:18585]
Member: phosphoenolpyruvate carboxykinase (ATP) (EC 4.1.1.49). Genes: pckA (SAMEA104719789_00910, A0A383TY11)
  oxaloacetate + ATP = phosphoenolpyruvate + ADP + CO2 [RHEA:18617]

Pathway: gluconeogenesis (carbohydrate biosynthesis) in Candidatus Ornithobacterium hominis.
